A KEGG organism pathway
Organism: Mesorhizobium japonicum MAFF 303099 (Prokaryotes > Bacteria > Alphaproteobacteria > Mesorhizobium)
Projected from a reference pathway through KEGG orthologs, so not all of it need apply to this organism.

Reactions
- Malonyl-CoA + Acyl-carrier protein => Malonyl-[acyl-carrier protein]. Malonyl-CoA + Acyl-carrier protein <=> CoA + Malonyl-[acyl-carrier protein] (R01626, EC 2.3.1.39). Catalysed by [acyl-carrier-protein] S-malonyltransferase: mlr7849.
- Apo-[acyl-carrier protein] => Acyl-carrier protein. CoA + Apo-[acyl-carrier protein] <=> Adenosine 3',5'-bisphosphate + Acyl-carrier protein (R01625, EC 2.7.8.7). Catalysed by holo-[acyl-carrier protein] synthase: acyl carrier protein synthase (mlr7761).

Other genes on the map
- msr7851: acyl carrier protein [K02078]

Name of this pathway: Mycolic acid biosynthesis - Mesorhizobium japonicum MAFF 303099
KEGG pathway mlo00074
Class: Metabolism > Lipid metabolism

Mycolic acids are alpha-alkyl, beta-hydroxy long-chain fatty acids, which are essential components of the cell walls of mycobacteria and related bacteria such as Nocardia and Rhodococcus. The structures of mycolic acids are composed of a meromycolic chain and an alpha-branch. Functional groups and carbon chain lengths vary depending on the genus, species and strain levels of bacteria. Corynebacteria also synthesize mycolic acids, called corynomycolic acids, which are shorter and less modified than mycobacterial mycolic acids. In mycobacteria, the biosynthetic pathway starts with de novo synthesis and elongation of fatty acids by FAS I and FAS II, respectively. FAS II products undergo further elongation, desaturation and modification to produce meromycolic acids, while carboxylation of very-long-chain acyl-CoA further elongated by FAS I yields carboxyacyl-CoA (alpha-branch). Mycolic beta-ketoester formed by condensation of the activated meromycolic chain and the carboxylated acyl chain, upon reduction, leads to the mature mycolate, TMM (trehalose monomycolate). Mycolyltransferase (Ag85) then catalyzes the transfer of a mycolate from TMM to the cell wall arabinogalactan and to other TMMs to form mAGP and TDM (trehalose dimycolate), respectively.
